Organism: Orenia marismortui. Proteins placed by automatic annotation (unreviewed entries).

Sub-pathway: (R)-pantoate from 3-methyl-2-oxobutanoate
Step 1 of 2: 3-methyl-2-oxobutanoate hydroxymethyltransferase (EC 2.1.2.11). Genes: panB (C7959_10110, A0A4R8HL93)
  (6R)-5,10-methylene-5,6,7,8-tetrahydrofolate + 3-methyl-2-oxobutanoate + H2O = 2-dehydropantoate + (6S)-5,6,7,8-tetrahydrofolate [RHEA:11824]

Sub-pathway: beta-alanine from L-aspartate
Step 1 of 1: aspartate 1-decarboxylase (EC 4.1.1.11). Genes: panD (C7959_10112, A0A4R8HFX5)
  L-aspartate + H(+) = beta-alanine + CO2 [RHEA:19497]

Sub-pathway: (R)-pantothenate from (R)-pantoate and beta-alanine
Step 1 of 1: pantoate--beta-alanine ligase (AMP-forming) (EC 6.3.2.1). Genes: panC (C7959_10111, A0A4R8HG03)
  (R)-pantoate + beta-alanine + ATP = (R)-pantothenate + AMP + diphosphate + H(+) [RHEA:10912]

Pathway: (R)-pantothenate biosynthesis (cofactor biosynthesis) in Orenia marismortui.
